Acetyl-CoA biosynthesis in Rarobacter faecitabidus

Class: Metabolic intermediate biosynthesis. Proteins placed by automatic annotation (unreviewed entries).

Sub-pathway: acetyl-CoA from acetate
Step 1 of 2: acetate kinase (EC 2.7.2.1). Genes: ackA (FB461_1556, A0A542ZXD8)
  acetate + ATP = acetyl phosphate + ADP [RHEA:11352]
Step 2 of 2: phosphate acetyltransferase (EC 2.3.1.8). Genes: FB461_1555 (A0A542ZXD9)
  acetyl-CoA + phosphate = acetyl phosphate + CoA [RHEA:19521]
